# Various types of N-glycan biosynthesis - Formica exsecta (narrow-headed ant)
KEGG pathway fex00513
Organism: Formica exsecta (narrow-headed ant) (Eukaryotes > Animals > Insects > Hymenoptera)
Projected from a reference pathway through KEGG orthologs, so not all of it need apply to this organism.
Class: Metabolism > Glycan biosynthesis and metabolism

Reactions
* (Glc)3 (GlcNAc)2 (Man)9 (PP-Dol)1 + Protein asparagine => Dolichyl diphosphate + (Glc)3 (GlcNAc)2 (Man)9 (Asn)1. Protein asparagine + G00008 <=> Dolichyl diphosphate + G00009 (R05976, EC 2.4.99.18). Catalysed by dolichyl-diphosphooligosaccharide---protein glycosyltransferase: Stt3A (115232710), Stt3B (115234248), 115240189; dolichyl-diphosphooligosaccharide---protein glycosyltransferase subunit 1 (ribophorin I): Rpn1 (115233377); dolichyl-diphosphooligosaccharide---protein glycosyltransferase subunit 2 (ribophorin II): OstDelta (115233491); dolichyl-diphosphooligosaccharide---protein glycosyltransferase subunit DAD1/OST2: Dad1 (115234007); dolichyl-diphosphooligosaccharide---protein glycosyltransferase subunit DDOST/WBP1: Ost48 (115236146); dolichyl-diphosphooligosaccharide---protein glycosyltransferase subunit MAGT1/TUSC3: Ostgamma (115238139); oligosaccharyltransferase complex subunit OSTC: 115239883; transmembrane protein 258: kud (115235981); dolichyl-diphosphooligosaccharide--protein glycosyltransferase subunit KCP2: 115234637.
* (GlcNAc)2 (Man)9 (Asn)1 => (GlcNAc)2 (Man)8 (Asn)1. H2O + G00011 <=> D-Mannose + G10694 (R06722, EC 3.2.1.209). Catalysed by endoplasmic reticulum Man9GlcNAc2 1,2-alpha-mannosidase: alpha-Man-Ib (115239828).
* (GlcNAc)2 (Man)8 (Asn)1 => (GlcNAc)2 (Man)5 (Asn)1. G10694 + 3 H2O <=> G00012 + 3 D-Mannose (R12479, EC 3.2.1.113). Catalysed by mannosyl-oligosaccharide alpha-1,2-mannosidase: alpha-Man-Ia (115241730).
* (GlcNAc)2 (Man)5 (Asn)1 => (GlcNAc)3 (Man)5 (Asn)1. UDP-N-acetyl-D-glucosamine + G00012 <=> UDP + G00013 (R05983, EC 2.4.1.101). Catalysed by alpha-1,3-mannosyl-glycoprotein beta-1,2-N-acetylglucosaminyltransferase: Mgat1 (115242079).
* (GlcNAc)3 (Man)5 (Asn)1 => (GlcNAc)3 (Man)3 (Asn)1. G00013 + 2 H2O <=> G00014 + 2 alpha-D-Mannose (R05984, EC 3.2.1.114). Catalysed by alpha-mannosidase II: alpha-Man-IIa (115237693).
* (GlcNAc)3 (Man)3 (Asn)1 => (GlcNAc)4 (Man)3 (Asn)1. UDP-N-acetyl-D-glucosamine + G00014 <=> UDP + G00015 (R05985, EC 2.4.1.143). Catalysed by alpha-1,6-mannosyl-glycoprotein beta-1,2-N-acetylglucosaminyltransferase: Mgat2 (115239041).
* (GlcNAc)4 (Man)3 (Asn)1 => Core fucose. GDP-L-fucose + G00015 <=> GDP + Core fucose (R05988, EC 2.4.1.68). Catalysed by glycoprotein 6-alpha-L-fucosyltransferase: FucT6 (115237248).
* (GlcNAc)4 (Man)3 (Xyl)1 (Asn)1 => (GlcNAc)4 (LFuc)1 (Man)3 (Xyl)1 (Asn)1. GDP-L-fucose + G00179 <=> GDP + G13056 (R09318, EC 2.4.1.214). Catalysed by glycoprotein 3-alpha-L-fucosyltransferase: FucTA (115244899).
* (GlcNAc)3 (Man)3 (Asn)1 => (GlcNAc)3 (LFuc)1 (Man)3 (Asn)1. GDP-L-fucose + G00014 <=> GDP + G10770 (R09319, EC 2.4.1.68). Catalysed by glycoprotein 6-alpha-L-fucosyltransferase: FucT6.
* (Gal)1 (GlcNAc)3 (LFuc)1 (Man)3 (Asn)1 => (Gal)1 (GlcNAc)2 (LFuc)1 (Man)3 (Asn)1. G13057 + H2O <=> N-Acetyl-D-glucosamine + G13058 (R09323, EC 3.2.1.52). Catalysed by hexosaminidase: 115236247, 115242621.
* (Gal)1 (GlcNAc)2 (LFuc)1 (Man)3 (Asn)1 => (Gal)1 (GlcNAc)2 (LFuc)2 (Man)3 (Asn)1. GDP-L-fucose + G13058 <=> GDP + G13059 (R09324, EC 2.4.1.-). Catalysed by alpha-1,3-fucosyltransferase: FucTC (115241066).
* (GlcNAc)3 (LFuc)1 (Man)3 (Asn)1 => (GlcNAc)3 (LFuc)2 (Man)3. GDP-L-fucose + G10770 <=> GDP + G05477 (R11318, EC 2.4.1.214). Catalysed by glycoprotein 3-alpha-L-fucosyltransferase: FucTA.
* (GlcNAc)3 (LFuc)2 (Man)3 => (GlcNAc)2 (LFuc)2 (Man)3 (Asn)1. G05477 + H2O <=> G10920 + N-Acetyl-D-glucosamine (R11317, EC 3.2.1.52). Catalysed by beta-hexosaminidase Fdl: fdl (115233276).
* UDP-N-acetyl-D-glucosamine + N-Acetyl-D-glucosaminyldiphosphodolichol <=> UDP + N,N'-Chitobiosyldiphosphodolichol (R05970, EC 2.4.1.141). Catalysed by beta-1,4-N-acetylglucosaminyltransferase: Alg13 (115245463).
* GDP-D-mannose + N,N'-Chitobiosyldiphosphodolichol <=> GDP + G00003 (R05972, EC 2.4.1.142). Catalysed by beta-1,4-mannosyltransferase: 115235904.
* GDP-D-mannose + G00003 <=> GDP + G00004 (R05973, EC 2.4.1.132). Catalysed by alpha-1,3/alpha-1,6-mannosyltransferase: Alg2 (115240641).
* UDP-N-acetyl-D-glucosamine + G00015 <=> UDP + G00020 (R05987, EC 2.4.1.145). Catalysed by alpha-1,3-mannosylglycoprotein beta-1,4-N-acetylglucosaminyltransferase A/B: Mgat4a (115235976).
* G00005 + GDP-D-mannose <=> G10526 + GDP (R06127, EC 2.4.1.131). Catalysed by alpha-1,2-mannosyltransferase: Alg11 (115245740).
* G10526 + GDP-D-mannose <=> G00006 + GDP (R06128, EC 2.4.1.131). Catalysed by alpha-1,2-mannosyltransferase: Alg11.
* GDP-D-mannose + G00004 <=> GDP + G00005 (R06238, EC 2.4.1.257). Catalysed by alpha-1,3/alpha-1,6-mannosyltransferase: Alg2.
* Dolichyl phosphate D-mannose + G00006 <=> Dolichyl phosphate + G10595 (R06258, EC 2.4.1.258). Catalysed by alpha-1,3-mannosyltransferase: Alg3 (115239308).
* Dolichyl phosphate D-mannose + G10596 <=> Dolichyl phosphate + G10597 (R06260, EC 2.4.1.260). Catalysed by alpha-1,6-mannosyltransferase: Alg12 (115243518).
* Dolichyl phosphate D-mannose + G10597 <=> Dolichyl phosphate + G00007 (R06261, EC 2.4.1.261). Catalysed by alpha-1,2-mannosyltransferase: Alg9 (115235299).

Interactions and regulation (reference wiring, genes placed by orthology)
* alpha-Man-Ib is linked to alpha-Man-Ia (relation type not given).
* alpha-Man-Ia is linked to Mgat1 (relation type not given).
* Mgat1 is linked to alpha-Man-IIa (relation type not given).
* alpha-Man-IIa is linked to Mgat2 (relation type not given).
* FucTA is linked to Hexo1 (relation type not given).

Other genes on the map
* Hexo1 (115233389): chitooligosaccharidolytic beta-N-acetylglucosaminidase [K12373; EC 3.2.1.52]

Modules complete in this genome
* N-glycosylation by oligosaccharyltransferase (M00072)
